# Protein biosynthesis > translation initiation > Pre-Initiation Complex (PIC) module > eIF2 Met-tRNA binding factor activity > eIF2-alpha kinase (GCN2)

Organism: Allium sativum
Source: MapMan bin assignment (PLAZA 5.0)

Genes assigned to this bin (2):
- Asa8G00795
- Asa8G00796

Identifier: 17.4.1.2.5
Parent bin: Protein biosynthesis > translation initiation > Pre-Initiation Complex (PIC) module > eIF2 Met-tRNA binding factor activity
